Organism: Setaria italica
Source: SetariaCyc table of 20230103 (computationally predicted pathway/genome database)

Steps:
1. chorismate + L-glutamine => 4-amino-4-deoxychorismate + L-glutamate (EC 2.6.1.85)
   enzyme: 4-amino-4-deoxychorismate synthase, encoded by Seita.4G243000
2. 4-amino-4-deoxychorismate => H+ + 4-aminobenzoate + pyruvate (EC 4.1.3.38)
   enzyme: aminodeoxychorismate lyase, encoded by Seita.5G003600, Seita.1G121100, Seita.3G084400

Genes (4): Seita.4G243000, Seita.5G003600, Seita.1G121100, Seita.3G084400

This is the pathway 4-aminobenzoate biosynthesis

Identifier: PWY-6543
Synonyms: pABA biosynthesis I; plastidial PABA biosynthesis; PABA biosynthesis in plastids; p-aminobenzoate biosynthesis I
Pathway class: 4-Aminobenzoate Biosynthesis
Linked pathways: 4-aminobenzoate -> tetrahydrofolate biosynthesis I
Evidence in the reference record: experimental

Summary (from the reference record of this pathway):
4-Aminobenzoate is an important metabolic intermediate, leading to the biosynthesis of various products such as folates, ubiquinone (in eukaryotes), and various bacterial antibiotics (e.g.. candicidin). 4-Aminobenzoate is produced from chorismate in two steps. In the first step EC 2.6.1.85, aminodeoxychorismate synthase, synthesizes 4-amino-4-deoxychorismate from chorismate and L-glutamine. The enzyme is composed from two subunit, PabA and PabB (in some organisms they are fused together into a bifunctional protein). PabA functions as a glutaminase, but only when in complex with PabB. PabB is an aminodeoxychorismate synthase that utilizes chorismate, and the nacent ammonia derived from glutamine hydrolysis by PabA, as substrates. In the absence of PabA, PabB can utilize added ammonia (at a reduced rate) to aminate chorismate and produce 4-amino-4-deoxychorismate [PMID 1637823, 2251281]. In the second step EC 4.1.3.38, aminodeoxychorismate lyase (PabC), forms the final product. The reaction involves the elimination of pyruvate from 4-amino-4-deoxychorismate with concomitant aromatization of the cyclohexadiene ring. The enzyme is classified as an α,β-lyase of the fold-type IV family, and requires pyridoxal 5'-phosphate for activity [PMID 11011151].
